Lysine degradation in Aspergillus flavus (strain ATCC 200026 / FGSC A1120 / NRRL 3357 / JCM 12722 / SRRC 167)
Subsystem of Path2Models BMID000000140753, a genome-scale metabolic model of Aspergillus flavus (strain ATCC 200026 / FGSC A1120 / NRRL 3357 / JCM 12722 / SRRC 167). It holds 19 reactions and 27 genes.
The model assigns no subsystems; reactions are grouped by the KEGG pathway of their KEGG reaction, so a group may be only a fragment of its pathway. Arrows are two-way because the pipeline did not curate directions.

1. (S)-3-Hydroxybutanoyl-CoA hydro-lyase (MNXR1863_i), EC 4.2.1.-, 4.2.1.116, 4.2.1.17, 4.2.1.55
   H2O + crotonoyl-CoA(4-) <=> (S)-3-hydroxybutanoyl-CoA(4-)  (intracellular)
   Genes: AFLA_043610

2. (S)-3-Hydroxybutanoyl-CoA:NAD+ oxidoreductase (MNXR2899_i), EC 1.1.1.157, 1.1.1.211, 1.1.1.35
   H(+) + NADH(2-) + acetoacetyl-CoA(4-) <=> (S)-3-hydroxybutanoyl-CoA(4-) + NAD(+)  (intracellular)
   Genes: AFLA_040900 or AFLA_115040

3. N6-(L-1,3-Dicarboxypropyl)-L-lysine:NAD+ oxidoreductase (L-lysine-forming) (MNXR4761_i), EC 1.5.1.7
   H2O + L-saccharopine + NAD(+) <=> H(+) + NADH(2-) + 2-oxoglutarate + L-lysinium(1+)  (intracellular)
   Genes: AFLA_030890

4. L-2-aminoadipate:2-oxoglutarate aminotransferase (MNXR30562_i), EC 2.6.1.39
   2-oxoglutarate + L-2-aminoadipate <=> 2-oxoadipate(2-) + L-glutamate  (intracellular)
   Genes: AFLA_099700 or AFLA_136830

5. 2-Oxoadipate:lipoamde 2-oxidoreductase(decarboxylating and acceptor-succinylating) (MNXR48472_i), EC 1.2.4.2
   2 H(+) + 2-oxoadipate(2-) + Enzyme N6-(lipoyl)lysine <=> CO(2) + [Dihydrolipoyllysine-residue succinyltransferase] S-glutaryldihydrolipoyllysine  (intracellular)
   Genes: AFLA_084130

6. Glutaryl-CoA:dihydrolipoamide S-succinyltransferase (MNXR15077_i), EC 2.3.1.61
   dihydrolipoylprotein + glutaryl-CoA(5-) <=> CoA + [Dihydrolipoyllysine-residue succinyltransferase] S-glutaryldihydrolipoyllysine  (intracellular)
   Genes: AFLA_084140 or AFLA_104010

7. Glutaryl-CoA:(acceptor) 2,3-oxidoreductase (decarboxylating) (MNXR58248_i), EC 1.3.8.6, 1.3.99.7
   CO(2) + crotonoyl-CoA(4-) + a reduced electron-transfer flavoprotein <=> Electron-transferring flavoprotein + glutaryl-CoA(5-)  (intracellular)
   Genes: AFLA_103330

8. N6-(L-1,3-Dicarboxypropyl)-L-lysine:NADP+ oxidoreductase (MNXR32358_i), EC 1.5.1.10, 1.5.1.9
   H2O + L-saccharopine + NADP(+) <=> H(+) + allysine zwitterion + NADPH + L-glutamate  (intracellular)
   Genes: AFLA_027350

9. L-2-Aminoadipate-6-semialdehyde:NAD+ 6-oxidoreductase (MNXR321_i), EC 1.2.1.-, 1.2.1.31
   H2O + allysine zwitterion + NAD(+) <=> 2 H(+) + NADH(2-) + L-2-aminoadipate  (intracellular)
   Genes: AFLA_027230

10. L-2-Aminoadipate-6-semialdehyde:NADP+ 6-oxidoreductase (MNXR5503_i), EC 1.2.1.31
   H2O + allysine zwitterion + NADP(+) <=> 2 H(+) + L-2-aminoadipate + NADPH  (intracellular)
   Genes: AFLA_027230

11. 4-Trimethylammoniobutanal:NAD+ 1-oxidoreductase (MNXR6959_i), EC 1.2.1.3, 1.2.1.47
   H2O + NAD(+) + 4-trimethylammoniobutanal <=> 2 H(+) + NADH(2-) + 4-(trimethylammonio)butanoate  (intracellular)
   Genes: AFLA_057740 or AFLA_108790

12. N6-(L-1,3-Dicarboxypropyl)-L-lysine:NAD+ oxidoreductase (MNXR32776_i), EC 1.5.1.9
   H2O + L-saccharopine + NAD(+) <=> H(+) + NADH(2-) + allysine zwitterion + L-glutamate  (intracellular)
   Genes: AFLA_027350

13. Butanoyl-CoA:(acceptor) 2,3-oxidoreductase (MNXR410_i), EC 1.3.1.44, 1.3.8.1, 1.3.99.2
   H(+) + NADH(2-) + crotonoyl-CoA(4-) <=> butanoyl-CoA + NAD(+)  (intracellular)
   Genes: AFLA_049020 or AFLA_077250 or AFLA_077410 or AFLA_115890

14. N6-(L-1,3-Dicarboxypropyl)-L-lysine:NADP+ oxidoreductase (L-lysine-forming) (MNXR4762_i), EC 1.5.1.7, 1.5.1.8
   H2O + L-saccharopine + NADP(+) <=> H(+) + 2-oxoglutarate + NADPH + L-lysinium(1+)  (intracellular)
   Genes: AFLA_030890

15. L-Lysine 2,3-aminomutase (MNXR3345_i), EC 5.4.3.2
   L-lysinium(1+) <=> (3S)-3,6-diammoniohexanoate  (intracellular)
   Genes: AFLA_005130

16. Acetyl-CoA:acetyl-CoA C-acetyltransferase (MNXR341_i), EC 2.3.1.16, 2.3.1.9
   CoA + acetoacetyl-CoA(4-) <=> 2 acetyl-CoA(4-)  (intracellular)
   Genes: AFLA_008310 or AFLA_012160

17. S-adenosyl-L-methionine:cytochrome-c-L-lysine N6-methyltransferase (MNXR3350_i), EC 2.1.1.43, 2.1.1.59, 2.1.1.60
   S-adenosyl-L-homocysteine + Protein N6,N6,N6-trimethyl-L-lysine <=> S-adenosyl-L-methionine + protein N6,N6-dimethyl-L-lysine  (intracellular)
   Genes: AFLA_037970 or AFLA_046490 or AFLA_048480 or AFLA_068470 or AFLA_093140 or AFLA_103080

18. S-adenosyl-L-methionine:cytochrome-c-L-lysine N6-methyltransferase (MNXR59727_i), EC 2.1.1.43, 2.1.1.59, 2.1.1.60
   S-adenosyl-L-homocysteine + protein N6,N6-dimethyl-L-lysine <=> S-adenosyl-L-methionine + Protein N6-methyl-L-lysine  (intracellular)
   Genes: AFLA_037970 or AFLA_046490 or AFLA_048480 or AFLA_068470 or AFLA_093140 or AFLA_103080

19. R03875 (MNXR59554_i), EC 2.1.1.43, 2.1.1.59, 2.1.1.60
   H(+) + S-adenosyl-L-homocysteine + Protein N6-methyl-L-lysine <=> S-adenosyl-L-methionine + Protein lysine  (intracellular)
   Genes: AFLA_037970 or AFLA_046490 or AFLA_048480 or AFLA_068470 or AFLA_093140 or AFLA_103080